# Carbapenem biosynthesis - Rhizobium sophoriradicis CC511
KEGG pathway rsop00332
Organism: Rhizobium sophoriradicis CC511 (Prokaryotes > Bacteria > Alphaproteobacteria > Hyphomicrobiales)
Genes are placed on KEGG's reference pathway by orthology. The organism may not use every step.
Only part of this genome's gene assignments is listed here.
Class: Metabolism > Biosynthesis of other secondary metabolites

[Reactions]
- L-Glutamate => L-Glutamyl 5-phosphate. ATP + L-Glutamate <=> ADP + L-Glutamyl 5-phosphate (R00239, EC 2.7.2.11). Catalysed by glutamate 5-kinase: proB (N2597_19890).
